# Pantothenate and CoA biosynthesis - Pseudomonas citronellolis
KEGG pathway pcq00770
Organism: Pseudomonas citronellolis (Prokaryotes > Bacteria > other Gammaproteobacteria > Pseudomonas)
Projected from a reference pathway through KEGG orthologs, so not all of it need apply to this organism.
Class: Metabolism > Metabolism of cofactors and vitamins

## Pantothenate biosynthesis, valine/L-aspartate => pantothenate (module M00119, complete in this genome)
Step 1: L-Valine <=> 3-Methyl-2-oxobutanoic acid. L-Valine + 2-Oxoglutarate <=> 3-Methyl-2-oxobutanoic acid + L-Glutamate (R01214, EC 2.6.1.42). Catalysed by branched-chain amino acid aminotransferase: ilvE (PcP3B5_57660).
Step 2: 3-Methyl-2-oxobutanoic acid => 2-Dehydropantoate. 5,10-Methylenetetrahydrofolate + 3-Methyl-2-oxobutanoic acid + H2O <=> Tetrahydrofolate + 2-Dehydropantoate (R01226, EC 2.1.2.11). Catalysed by 3-methyl-2-oxobutanoate hydroxymethyltransferase: panB (PcP3B5_53990).
Step 3: 2-Dehydropantoate <=> (R)-Pantoate. (R)-Pantoate + NADP+ <=> 2-Dehydropantoate + NADPH + H+ (R02472, EC 1.1.1.169). Catalysed by 2-dehydropantoate 2-reductase: panE_1 (PcP3B5_12360), panE_2 (PcP3B5_30730), PcP3B5_38360, panE_3 (PcP3B5_56480).
Step 4: New starting compound: L-Aspartate => beta-Alanine. L-Aspartate <=> beta-Alanine + CO2 (R00489, EC 4.1.1.11). Catalysed by aspartate 1-decarboxylase: panD (PcP3B5_54010).
Step 5: (R)-Pantoate + beta-Alanine => Pantothenate. ATP + (R)-Pantoate + beta-Alanine <=> AMP + Diphosphate + Pantothenate (R02473, EC 6.3.2.1). Catalysed by pantoate--beta-alanine ligase: panC (PcP3B5_54000).

## Coenzyme A biosynthesis, pantothenate => CoA (module M00120, complete in this genome)
Step 1: Pantothenate => D-4'-Phosphopantothenate. ATP + Pantothenate <=> ADP + D-4'-Phosphopantothenate (R03018, EC 2.7.1.33). Catalysed by type III pantothenate kinase: coaX (PcP3B5_07350).
Step 2: D-4'-Phosphopantothenate => (R)-4'-Phosphopantothenoyl-L-cysteine. CTP + D-4'-Phosphopantothenate + L-Cysteine <=> CMP + Diphosphate + (R)-4'-Phosphopantothenoyl-L-cysteine (R04231, EC 6.3.2.5). Catalysed by phosphopantothenoylcysteine decarboxylase / phosphopantothenate---cysteine ligase: coaBC (PcP3B5_60540).
Step 3: (R)-4'-Phosphopantothenoyl-L-cysteine => Pantetheine 4'-phosphate. (R)-4'-Phosphopantothenoyl-L-cysteine <=> Pantetheine 4'-phosphate + CO2 (R03269, EC 4.1.1.36). Catalysed by phosphopantothenoylcysteine decarboxylase / phosphopantothenate---cysteine ligase: coaBC.
Step 4: Pantetheine 4'-phosphate <=> Dephospho-CoA. ATP + Pantetheine 4'-phosphate <=> Diphosphate + Dephospho-CoA (R03035, EC 2.7.7.3). Catalysed by pantetheine-phosphate adenylyltransferase: coaD (PcP3B5_05010).
Step 5: Dephospho-CoA => CoA. ATP + Dephospho-CoA <=> ADP + CoA (R00130, EC 2.7.1.24). Catalysed by dephospho-CoA kinase: coaE (PcP3B5_10730).

## Further reactions
* 3-Aminopropanal => beta-Alanine. 3-Aminopropanal + NAD+ + H2O <=> beta-Alanine + NADH + H+ (R00904, EC 1.2.1.3). Catalysed by aldehyde dehydrogenase (NAD+): yfmT_2 (PcP3B5_56470).
* Pantetheine 4'-phosphate <=> Dephospho-CoA. Dephospho-CoA + H2O <=> Pantetheine 4'-phosphate + AMP (R03036, EC 3.6.1.9). Catalysed by nucleoside triphosphate diphosphatase: mazG (PcP3B5_48300).
* CoA + Apo-[acyl-carrier protein] => Acyl-carrier protein + Adenosine 3',5'-bisphosphate. CoA + Apo-[acyl-carrier protein] <=> Adenosine 3',5'-bisphosphate + Acyl-carrier protein (R01625, EC 2.7.8.7). Catalysed by enterobactin synthetase component D / holo-[acyl-carrier protein] synthase: npt (PcP3B5_41880).
* Acyl-carrier protein => Pantetheine 4'-phosphate + Apo-[acyl-carrier protein]. Acyl-carrier protein + H2O <=> Pantetheine 4'-phosphate + Apo-[acyl-carrier protein] (R01623, EC 3.1.4.14). Catalysed by acyl carrier protein phosphodiesterase: acpH (PcP3B5_53210).
* Pyruvate => (S)-2-Acetolactate. (S)-2-Acetolactate + CO2 <=> 2 Pyruvate (R00226, EC 2.2.1.6). Catalysed by acetolactate synthase I/II/III large subunit: ilvG_1 (PcP3B5_08010), alsS (PcP3B5_26840), aruI_2 (PcP3B5_44290), ilvG_2 (PcP3B5_50220), ilvI (PcP3B5_53710); acetolactate synthase I/III small subunit: ilvH (PcP3B5_53700).
* (S)-2-Acetolactate => (R)-2,3-Dihydroxy-3-methylbutanoate. (R)-2,3-Dihydroxy-3-methylbutanoate + NADP+ <=> (S)-2-Acetolactate + NADPH + H+ (R04439, EC 1.1.1.86). Catalysed by ketol-acid reductoisomerase: ilvC (PcP3B5_53690).
* (R)-2,3-Dihydroxy-3-methylbutanoate => 3-Methyl-2-oxobutanoic acid. (R)-2,3-Dihydroxy-3-methylbutanoate <=> 3-Methyl-2-oxobutanoic acid + H2O (R04441, EC 4.2.1.9). Catalysed by dihydroxy-acid dehydratase: ilvD (PcP3B5_59260).
* Pantetheine => Pantetheine 4'-phosphate. ATP + Pantetheine <=> ADP + Pantetheine 4'-phosphate (R02971, EC 2.7.1.33). Catalysed by type III pantothenate kinase: coaX.
* N-((R)-Pantothenoyl)-L-cysteine => (R)-4'-Phosphopantothenoyl-L-cysteine. ATP + N-((R)-Pantothenoyl)-L-cysteine <=> ADP + (R)-4'-Phosphopantothenoyl-L-cysteine (R04391, EC 2.7.1.33). Catalysed by type III pantothenate kinase: coaX.

## Modules complete in this genome
* Valine/isoleucine biosynthesis, pyruvate => valine / 2-oxobutanoate => isoleucine (M00019)
* Pantothenate biosynthesis, valine/L-aspartate => pantothenate (M00119)
* Coenzyme A biosynthesis, pantothenate => CoA (M00120)
